A KEGG organism pathway
Organism: Deinococcus actinosclerus (Prokaryotes > Bacteria > Deinococcota > Deinococcus)
Genes are placed on KEGG's reference pathway by orthology. The organism may not use every step.

## Genes
- AUC44_13185: D-alanine--D-alanine ligase [K01921; EC 6.3.2.4]
- alr (AUC44_09570): alanine racemase [K01775; EC 5.1.1.1]
- AUC44_11610: UDP-N-acetylmuramoylalanyl-D-glutamate--2,6-diaminopimelate ligase [K01929; EC 6.3.2.10]
- mraY (AUC44_05390): phospho-N-acetylmuramoyl-pentapeptide-transferase [K01000; EC 2.7.8.13]
- AUC44_09675: UDP-N-acetylglucosamine--N-acetylmuramyl-(pentapeptide) pyrophosphoryl-undecaprenol N-acetylglucosamine transferase [K02563; EC 2.4.1.227]
- AUC44_13150: hypothetical protein [K18353]

This pathway is Vancomycin resistance - Deinococcus actinosclerus.
KEGG pathway dab01502
Class: Human Diseases > Drug resistance: antimicrobial
